L-isoleucine biosynthesis in Eubacterium ramulus ATCC 29099

Class: Amino-acid biosynthesis. Proteins placed by automatic annotation (unreviewed entries).

Sub-pathway: L-isoleucine from 2-oxobutanoate
Step 1 of 4: acetolactate synthase (EC 2.2.1.6). Genes: HMPREF0373_02431 (U2NZD2), HMPREF0373_02430 (U2PID4), HMPREF0373_00804 (U2Q1Q7), HMPREF0373_01675 (U2QZG7)
  2 pyruvate + H(+) = (2S)-2-acetolactate + CO2 [RHEA:25249]
Step 2 of 4: ketol-acid reductoisomerase (NADP(+)) (EC 1.1.1.86); ketol-acid reductoisomerase [NAD(P)(+)] (EC 1.1.1.383). Genes: ilvC (HMPREF0373_00803, U2PI86)
  (2R)-2,3-dihydroxy-3-methylbutanoate + NADP(+) = (2S)-2-acetolactate + NADPH + H(+) [RHEA:22068]
  (2R,3R)-2,3-dihydroxy-3-methylpentanoate + NADP(+) = (S)-2-ethyl-2-hydroxy-3-oxobutanoate + NADPH + H(+) [RHEA:13493]
Step 3 of 4: dihydroxy-acid dehydratase (EC 4.2.1.9). Genes: ilvD (HMPREF0373_01674, U2R7M4)
  (2R)-2,3-dihydroxy-3-methylbutanoate = 3-methyl-2-oxobutanoate + H2O [RHEA:24809]
  (2R,3R)-2,3-dihydroxy-3-methylpentanoate = (S)-3-methyl-2-oxopentanoate + H2O [RHEA:27694]
Step 4 of 4: branched-chain-amino-acid transaminase (EC 2.6.1.42). Genes: HMPREF0373_02432 (U2PH66)
  L-valine + 2-oxoglutarate = 3-methyl-2-oxobutanoate + L-glutamate [RHEA:24813]
  L-leucine + 2-oxoglutarate = 4-methyl-2-oxopentanoate + L-glutamate [RHEA:18321]
  L-isoleucine + 2-oxoglutarate = (S)-3-methyl-2-oxopentanoate + L-glutamate [RHEA:24801]
